Organism: Streptomyces chartreusis. Proteins placed by automatic annotation (unreviewed entries).

Member: CDP-diacylglycerol--glycerol-3-phosphate 1-phosphatidyltransferase (EC 2.7.8.5). Genes: pgsA (HUT05_13315, A0A7H8T4J0)
  a CDP-1,2-diacyl-sn-glycerol + sn-glycerol 3-phosphate = a 1,2-diacyl-sn-glycero-3-phospho-(1'-sn-glycero-3'-phosphate) + CMP + H(+) [RHEA:12593]
Other members. Genes: HUT05_40130 (A0A7H8THM9)

Pathway: phospholipid metabolism (lipid metabolism) in Streptomyces chartreusis.
